Pathway: Galactose metabolism - Staphylococcus shinii
KEGG pathway spsd00052
Organism: Staphylococcus shinii (Prokaryotes > Bacteria > Bacilli > Staphylococcus)
Genes are placed on KEGG's reference pathway by orthology. The organism may not use every step.
Only part of this genome's gene assignments is listed here.
Class: Metabolism > Carbohydrate metabolism

[Galactose degradation, Leloir pathway, galactose => alpha-D-glucose-1P (module M00632, complete in this genome)]
Step 1: D-Galactose <=> alpha-D-Galactose (R10619, EC 5.1.3.3). Catalysed by aldose 1-epimerase: JMB28_03505.
Step 2: alpha-D-Galactose => alpha-D-Galactose 1-phosphate. ATP + alpha-D-Galactose <=> ADP + alpha-D-Galactose 1-phosphate (R01092, EC 2.7.1.6). Catalysed by galactokinase: JMB28_03810.
Step 3: alpha-D-Galactose 1-phosphate + UDP-glucose <=> UDP-alpha-D-galactose + D-Glucose 1-phosphate. UDP-glucose + alpha-D-Galactose 1-phosphate <=> D-Glucose 1-phosphate + UDP-alpha-D-galactose (R00955, EC 2.7.7.12). Catalysed by UDPglucose--hexose-1-phosphate uridylyltransferase: galT (JMB28_03820).
Step 4: UDP-alpha-D-galactose <=> UDP-glucose. UDP-glucose <=> UDP-alpha-D-galactose (R00291, EC 5.1.3.2). Catalysed by UDP-glucose 4-epimerase: galE (JMB28_03815).

[Further reactions]
D-Tagatose 6-phosphate <=> D-Tagatose 1,6-bisphosphate. D-Tagatose 6-phosphate + ATP <=> D-Tagatose 1,6-bisphosphate + ADP (R03236, EC 2.7.1.11). Catalysed by 6-phosphofructokinase 1: pfkA (JMB28_06260).
D-Tagatose 6-phosphate <=> D-Tagatose 1,6-bisphosphate. CTP + D-Tagatose 6-phosphate <=> CDP + D-Tagatose 1,6-bisphosphate (R03237, EC 2.7.1.11). Catalysed by 6-phosphofructokinase 1: pfkA.
D-Tagatose 6-phosphate <=> D-Tagatose 1,6-bisphosphate. UTP + D-Tagatose 6-phosphate <=> UDP + D-Tagatose 1,6-bisphosphate (R03238, EC 2.7.1.11). Catalysed by 6-phosphofructokinase 1: pfkA.
D-Tagatose 6-phosphate <=> D-Tagatose 1,6-bisphosphate. ITP + D-Tagatose 6-phosphate <=> IDP + D-Tagatose 1,6-bisphosphate (R03239, EC 2.7.1.11). Catalysed by 6-phosphofructokinase 1: pfkA.
Galactitol => Galactitol 1-phosphate. Galactitol + Protein N(pi)-phospho-L-histidine <=> Galactitol 1-phosphate + Protein histidine (R05570, EC 2.7.1.200). Catalysed by galactitol PTS system EIIA component: JMB28_01005; galactitol PTS system EIIB component: JMB28_01000; galactitol PTS system EIIC component: JMB28_00995.
D-Galactose <=> D-Tagatose (R13545, EC 5.3.1.4). Catalysed by L-arabinose isomerase: araA (JMB28_01125).
Lactose => alpha-D-Glucose + D-Galactose. Lactose + H2O <=> alpha-D-Glucose + D-Galactose (R01678, EC 3.2.1.23). Catalysed by beta-galactosidase: JMB28_00885.
alpha-D-Glucose <=> alpha-D-Glucose 6-phosphate. ATP + alpha-D-Glucose <=> ADP + alpha-D-Glucose 6-phosphate (R01786, EC 2.7.1.2). Catalysed by glucokinase: JMB28_06950.
Galactan => D-Galactose. Galactan + H2O <=> D-Galactose + Galactan (R01105, EC 3.2.1.23). Catalysed by beta-galactosidase: JMB28_00885.
alpha-D-Galactosyl-(1->3)-1D-myo-inositol <=> D-Galactose + myo-Inositol. alpha-D-Galactosyl-(1->3)-1D-myo-inositol + H2O <=> myo-Inositol + D-Galactose (R01194, EC 3.2.1.22). Catalysed by alpha-galactosidase: JMB28_13115.
Raffinose => Sucrose. Raffinose + H2O <=> D-Galactose + Sucrose (R01103, EC 3.2.1.22). Catalysed by alpha-galactosidase: JMB28_13115.
Sucrose => D-Glucose + D-Fructose. Sucrose + H2O <=> D-Fructose + D-Glucose (R00801, EC 3.2.1.20, 3.2.1.26). Catalysed by alpha-glucosidase: JMB28_07145; beta-fructofuranosidase: JMB28_04930.
Raffinose => Melibiose. Raffinose + H2O <=> Melibiose + D-Fructose (R02410, EC 3.2.1.26). Catalysed by beta-fructofuranosidase: JMB28_04930.
Melibiose => D-Galactose + D-Glucose. Melibiose + H2O <=> D-Galactose + D-Glucose (R01101, EC 3.2.1.22). Catalysed by alpha-galactosidase: JMB28_13115.
Stachyose => D-Galactose + Raffinose. Stachyose + H2O <=> Raffinose + D-Galactose (R03634, EC 3.2.1.22). Catalysed by alpha-galactosidase: JMB28_13115.
Stachyose => D-Gal alpha 1->6D-Gal alpha 1->6D-Glucose. Stachyose + H2O <=> D-Gal alpha 1->6D-Gal alpha 1->6D-Glucose + D-Fructose (R03635, EC 3.2.1.26). Catalysed by beta-fructofuranosidase: JMB28_04930.
D-Gal alpha 1->6D-Gal alpha 1->6D-Glucose => Melibiose + D-Galactose. D-Gal alpha 1->6D-Gal alpha 1->6D-Glucose + H2O <=> D-Galactose + Melibiose (R05549, EC 3.2.1.22). Catalysed by alpha-galactosidase: JMB28_13115.
D-Glucose 1-phosphate <=> UDP-glucose. UTP + D-Glucose 1-phosphate <=> Diphosphate + UDP-glucose (R00289, EC 2.7.7.9). Catalysed by UTP--glucose-1-phosphate uridylyltransferase: galU (JMB28_10905).
D-Glucose 1-phosphate <=> alpha-D-Glucose 6-phosphate (R00959, EC 5.4.2.2). Catalysed by phosphoglucomutase: JMB28_09410.
3-beta-D-Galactosyl-sn-glycerol <=> Glycerol + D-Galactose. 3-beta-D-Galactosyl-sn-glycerol + H2O <=> D-Galactose + Glycerol (R01104, EC 3.2.1.22). Catalysed by alpha-galactosidase: JMB28_13115.
Epimelibiose <=> D-Mannose + D-Galactose. Epimelibiose + H2O <=> D-Mannose + D-Galactose (R01329, EC 3.2.1.22). Catalysed by alpha-galactosidase: JMB28_13115.
Melibiitol <=> D-Sorbitol + D-Galactose. Melibiitol + H2O <=> D-Sorbitol + D-Galactose (R02926, EC 3.2.1.22). Catalysed by alpha-galactosidase: JMB28_13115.

[Modules complete in this genome]
Galactose degradation, Leloir pathway, galactose => alpha-D-glucose-1P (M00632)
UDP-Gal biosynthesis, Gal => UDP-Gal (M00554)
